Organism: Petunia axillaris
Source: MapMan bin assignment (PLAZA 5.0)

Genes assigned to this bin (3):
- Peaxi162Scf00213g01416
- Peaxi162Scf00020g00242
- Peaxi162Scf00064g01533

MapMan bin: Protein biosynthesis > aminoacyl-tRNA synthetase activities > tryptophan-tRNA ligase
Identifier: 17.2.20
Parent bin: Protein biosynthesis > aminoacyl-tRNA synthetase activities
